Fatty acid biosynthesis in Laetiporus sulphureus 93-53

Class: Lipid metabolism. Proteins placed by automatic annotation (unreviewed entries).

Member: very-long-chain (3R)-3-hydroxyacyl-CoA dehydratase (EC 4.2.1.134). Genes: LAESUDRAFT_693058 (A0A165GSC5)
  a very-long-chain (3R)-3-hydroxyacyl-CoA = a very-long-chain (2E)-enoyl-CoA + H2O [RHEA:45812]
